Viral life cycle - HIV-1 - Drosophila arizonae
KEGG pathway daz03250
Organism: Drosophila arizonae (Eukaryotes > Animals > Insects > Diptera)
Projected from a reference pathway through KEGG orthologs, so not all of it need apply to this organism.
Class: Genetic Information Processing > Information processing in viruses

[Interactions and regulation (reference wiring, genes placed by orthology)]
* Key: -> activation, -| inhibition, => induced expression, =| repressed expression, --- binding, -+- dissociation, ..> indirect effect, -/- lost interaction, ... state change.
* Hrs --- TSG101
* Ran group (Ran, 108609559 [RAN], 108612123 [RAN], 108612927 [RAN]) --- emb
* Cdk9 phosphorylates Nelf-A group (Nelf-A, NELF-B, TH1, Nelf-E, 108610383 [COBRA1]) and spt4/Spt5

[Genes]
* BicD (108611396): protein bicaudal D [K18739]
* Jasper (108610410): PC4 and SFRS1-interacting protein [K25057]
* dod (108619534): putative peptidyl-prolyl cis-trans isomerase dodo [K09578; EC 5.2.1.8]
* Snr1 (108620726): SWI/SNF-related matrix-associated actin-dependent regulator of chromatin subfamily B member 1 [K11648]
* Tnpo-SR (108610603): transportin-3 [K15436]
* Nup358 (108620954): E3 SUMO-protein ligase RanBP2 isoform X1 [K12172; EC 2.3.2.-]
* Nup153 (108618133): nuclear pore complex protein Nup153 [K14296]
* nej (108619816): CREB-binding protein isoform X1 [K04498; EC 2.3.1.48]
* Gcn5 (108612844): histone acetyltransferase KAT2A isoform X1 [K06062; EC 2.3.1.48]
* Ctr1A (108619709): histone acetyltransferase KAT2B isoform X1 [K06062; EC 2.3.1.48]
* Cdk9 (108617370): cyclin-dependent kinase 9 [K02211; EC 2.7.11.22, 2.7.11.23]
* CycT (108612961): cyclin-T [K15188]
* Su(Tpl) (108613020): RNA polymerase II elongation factor Ell [K15183]
* ear (108610716): protein AF-9 [K15187]
* Nelf-A (108608691): negative elongation factor A [K15179]
* 108610383: negative elongation factor B-like [K15180]
* NELF-B (108618933): negative elongation factor B [K15180]
* TH1 (108617826): negative elongation factor D [K15181]
* Nelf-E (108613015): negative elongation factor E [K15182]
* spt4 (108615644): transcription elongation factor SPT4 [K15171]
* Spt5 (108615179): transcription elongation factor SPT5 [K15172]
* emb (108610937): exportin-1 [K14290]
* 108609559: GTP-binding nuclear protein GSP1/Ran-like [K07936]
* 108612123: GTP-binding nuclear protein GSP1/Ran-like [K07936]
* 108612927: GTP-binding nuclear protein Ran-like [K07936]
* Ran (108619726): GTP-binding nuclear protein Ran [K07936]
* Fur1 (108621769): furin-like protease 1 isoform X1 [K01349; EC 3.4.21.75]
* Hrs (108610604): hepatocyte growth factor-regulated tyrosine kinase substrate [K12182]
* TSG101 (108613196): tumor susceptibility gene 101 protein isoform X1 [K12183]
* Vps20 (108616565): charged multivesicular body protein 6-A [K12195]
* shrb (108617106): charged multivesicular body protein 4b [K12194]
* ALiX (108620761): programmed cell death 6-interacting protein [K12200]
* Vps4 (108619479): vacuolar protein sorting-associated protein 4B [K12196]
